IMP biosynthesis via salvage pathway in Hymenolepis diminuta

Class: Purine metabolism. Proteins placed by automatic annotation (unreviewed entries).

Sub-pathway: IMP from hypoxanthine
Step 1 of 1: hypoxanthine phosphoribosyltransferase (EC 2.4.2.8). Genes: WMSIL1_LOCUS10115 (A0A0R3SCM4), WMSIL1_LOCUS10132 (A0A564YVV2)
  IMP + diphosphate = hypoxanthine + 5-phospho-alpha-D-ribose 1-diphosphate [RHEA:17973]
